6-hydroxymethyl-dihydropterin diphosphate biosynthesis I

Organism: Zea mays HP301
Source: MaizeGDB_E2P2_HP301 E2P2 pathway table (computationally predicted pathway/genome database)

Identifier: PWY-6147
Pathway class: 6-Hydroxymethyl-Dihydropterin Diphosphate Biosynthesis
Evidence in the reference record: experimental

Summary (from the reference record of this pathway):
6-hydroxymethyl-dihydropterin diphosphate is the pterin precursor for the biosynthesis of several important cofactors, including tetrahydrofolate, methanopterin and sarcinapterin. This pterin is synthesized from GTP in a pathway that starts with GTP cyclohydrolase I, which converts GTP into 7,8-dihydroneopterin triphosphate. The triphosphate motif is removed by process that is still not completely understood, and the resulting 7,8-dihydro-D-neopterin is converted to 6-hydroxymethyl-7,8-dihydropterin by dihydroneopterin aldolase (FolB). In plants the pterin moiety is formed from GTP in the cytosol.

Reaction steps:
1. GTP + H2O => H+ + formate + 7,8-dihydroneopterin 3'-triphosphate (EC 3.5.4.16; GTP-CYCLOHYDRO-I-RXN)
   enzyme: GTP cyclohydrolase I, encoded by Zm00027ab067760, Zm00027ab439400
2. 7,8-dihydroneopterin 3'-triphosphate + H2O => H+ + 7,8-dihydroneopterin 3'-phosphate + diphosphate (EC 3.6.1.67; H2NEOPTERINP3PYROPHOSPHOHYDRO-RXN)
   no enzyme is linked to this step in the database
3. 7,8-dihydroneopterin 3'-phosphate + H2O => D-erythro-7,8-dihydroneopterin + phosphate (EC 3.6.1; DIHYDRONEOPTERIN-MONO-P-DEPHOS-RXN)
   no enzyme is linked to this step in the database
4. D-erythro-7,8-dihydroneopterin => glycolaldehyde + 6-(hydroxymethyl)-7,8-dihydropterin (EC 4.1.2.25; H2NEOPTERINALDOL-RXN)
   enzyme: dihydroneopterin aldolase, encoded by Zm00027ab039920, Zm00027ab040030, Zm00027ab418950
5. 6-(hydroxymethyl)-7,8-dihydropterin + ATP => H+ + (7,8-dihydropterin-6-yl)methyl diphosphate + AMP (EC 2.7.6.3; H2PTERIDINEPYROPHOSPHOKIN-RXN)
   enzyme: 2-amino-4-hydroxy-6-hydroxymethyldihydropteridine diphosphokinase, encoded by Zm00027ab324570

Genes (6): Zm00027ab067760, Zm00027ab439400, Zm00027ab039920, Zm00027ab040030, Zm00027ab418950, Zm00027ab324570
